Fatty acid biosynthesis in Gillisia limnaea DSM 15749

Class: Lipid metabolism. Proteins placed by automatic annotation (unreviewed entries).

Member: beta-ketoacyl-[acyl-carrier-protein] synthase III (EC 2.3.1.180). Genes: fabH (Gilli_2047, H2BTR5), fabH (Gilli_0947, H2BU37)
  malonyl-[ACP] + acetyl-CoA + H(+) = 3-oxobutanoyl-[ACP] + CO2 + CoA [RHEA:12080]
Member: 3-oxoacyl-[acyl-carrier-protein] reductase (EC 1.1.1.100). Genes: Gilli_0116 (H2BQV5)
  a (3R)-hydroxyacyl-[ACP] + NADP(+) = a 3-oxoacyl-[ACP] + NADPH + H(+) [RHEA:17397]
Member: beta-ketoacyl-[acyl-carrier-protein] synthase I (EC 2.3.1.41); beta-ketoacyl-[acyl-carrier-protein] synthase II (EC 2.3.1.179). Genes: Gilli_2005 (H2BTM3)
  a fatty acyl-[ACP] + malonyl-[ACP] + H(+) = a 3-oxoacyl-[ACP] + holo-[ACP] + CO2 [RHEA:22836]
  (9Z)-hexadecenoyl-[ACP] + malonyl-[ACP] + H(+) = 3-oxo-(11Z)-octadecenoyl-[ACP] + holo-[ACP] + CO2 [RHEA:55040]
Other members. Genes: acpP (Gilli_2006, H2BTM4), Gilli_2046 (H2BTR4)
